# Rpl29
Organism: Mus musculus (translated from human by orthology)
Evidence: text mining, prediction, high-throughput screens or automatic expansion of pathway diagrams; not curated as such by hand
Identifier: P47915
Protein name: Large ribosomal subunit protein eL29

Text-mined or predicted regulation:
1. Transcription factors without a cited paper, each regulates transcription of Rpl29: Ctcf, Egr1, Ets1, Foxp1, Mitf [PAZAR, DoRothEA confidence D]; Elf1, Gabpa, Tbp [ENCODE-proximal]; Elf5, Zbtb11 [ReMap, DoRothEA confidence D]